Organism: Coffea canephora
Source: MapMan bin assignment (PLAZA 5.0)

Genes assigned to this bin (1):
- Cc04_g16320

MapMan bin: Photosynthesis > photophosphorylation > chlororespiration > NADH dehydrogenase-like (NDH) complex > subcomplex B > component PnsB4/NDF6
Identifier: 1.1.8.1.3.4
Parent bin: Photosynthesis > photophosphorylation > chlororespiration > NADH dehydrogenase-like (NDH) complex > subcomplex B
